Hydrolases: glycosylases (EC 3.2) in the metabolic network bigg_iEK1008 of Mycobacterium tuberculosis (strain ATCC 25618 / H37Rv)

- B-galactosidase (LACZ): lactose + H2O => alpha-D-galactose + D-glucose [cytoplasm]. EC 3.2.1.23
- S-adenosylhomocysteine nucleosidase (AHCYSNS): S-adenosyl-L-homocysteine + H2O => adenine + S-Ribosyl-L-homocysteine [cytoplasm]. Genes: mtn. EC 3.2.2.9
- Methylthioadenosine nucleosidase (MTAN): S-methyl-5'-thioadenosine + H2O => adenine + 5-(methylsulfanyl)-D-ribose [cytoplasm]. Genes: mtn. EC 3.2.2.9
- Inosine hydrolase (INSH): inosine + H2O => D-ribose + hypoxanthine [cytoplasm]. Genes: iunH. EC 3.2.2.1, 3.2.2.2, 3.2.2.8
- 2-O-alpha-mannosyl-6-phosphate-D-glycerate hydrolase (MANPGH): (2R)-2-O-(6-phospho-alpha-D-mannosyl)-glycerate + H2O => (R)-glycerate + alpha-D-mannose 6-phosphate [cytoplasm]. Genes: Rv0648. EC 3.2.1.170
- Alpha glucosidase (MALT): D-maltose + H2O => 2 D-glucose [cytoplasm]. Genes: aglA. EC 3.2.1.20
